Organism: Candidatus Phycosocius bacilliformis. Proteins placed by automatic annotation (unreviewed entries).

Other members. Genes: cysG_1 (PbB2_00541, A0A2P2E753), cysG_2 (PbB2_02637, A0A2P2ED15)

Pathway: siroheme biosynthesis (porphyrin-containing compound metabolism) in Candidatus Phycosocius bacilliformis.
